Adenosylcobalamin biosynthesis in Nitrobacter vulgaris

Class: Cofactor biosynthesis. Proteins placed by automatic annotation (unreviewed entries).

Sub-pathway: adenosylcobalamin from cob(II)yrinate a,c-diamide
Step 2 of 7: corrinoid adenosyltransferase (EC 2.5.1.17). Genes: B2M20_15110 (A0A1V4HUZ5)
  2 cob(II)alamin + reduced [electron-transfer flavoprotein] + 2 ATP = 2 adenosylcob(III)alamin + 2 triphosphate + oxidized [electron-transfer flavoprotein] + 3 H(+) [RHEA:28671]
  2 cob(II)yrinate a,c diamide + reduced [electron-transfer flavoprotein] + 2 ATP = 2 adenosylcob(III)yrinate a,c-diamide + 2 triphosphate + oxidized [electron-transfer flavoprotein] + 3 H(+) [RHEA:11528]
